Fatty acid biosynthesis in Skermanella aerolata

Class: Lipid metabolism. Proteins placed by automatic annotation (unreviewed entries).

Member: enoyl-[acyl-carrier-protein] reductase (NADH) (EC 1.3.1.9). Genes: fabI1 (SAE02_11340, A0A512DKI6), SAE02_42260 (A0A512DUD5), SAE02_47750 (A0A512DVY9)
  a 2,3-saturated acyl-[ACP] + NAD(+) = a (2E)-enoyl-[ACP] + NADH + H(+) [RHEA:10240]
Member: beta-ketoacyl-[acyl-carrier-protein] synthase III (EC 2.3.1.180). Genes: fabH (SAE02_54070, A0A512DXR6)
  malonyl-[ACP] + acetyl-CoA + H(+) = 3-oxobutanoyl-[ACP] + CO2 + CoA [RHEA:12080]
Member: 3-oxoacyl-[acyl-carrier-protein] reductase (EC 1.1.1.100). Genes: fabG_1 (SAE02_02120, A0A512DHU8)
  a (3R)-hydroxyacyl-[ACP] + NADP(+) = a 3-oxoacyl-[ACP] + NADPH + H(+) [RHEA:17397]
Member: beta-ketoacyl-[acyl-carrier-protein] synthase I (EC 2.3.1.41); beta-ketoacyl-[acyl-carrier-protein] synthase II (EC 2.3.1.179). Genes: SAE02_02100 (A0A512DHZ2)
  a fatty acyl-[ACP] + malonyl-[ACP] + H(+) = a 3-oxoacyl-[ACP] + holo-[ACP] + CO2 [RHEA:22836]
  (9Z)-hexadecenoyl-[ACP] + malonyl-[ACP] + H(+) = 3-oxo-(11Z)-octadecenoyl-[ACP] + holo-[ACP] + CO2 [RHEA:55040]
Other members. Genes: acpP (SAE02_02110, A0A512DHX9), SAE02_06450 (A0A512DJ31), fabE (SAE02_74460, A0A512E3K6)
